Sulfur metabolism - Sulfurimonas paralvinellae
KEGG pathway spal00920
Organism: Sulfurimonas paralvinellae (Prokaryotes > Bacteria > Campylobacterota > Sulfurimonas)
The steps and any description are KEGG's general ones. This genome's genes are matched to them by orthology.
Class: Metabolism > Energy metabolism

[Reactions]
- Sulfate <=> Adenylyl sulfate. ATP + Sulfate <=> Diphosphate + Adenylyl sulfate (R00529, EC 2.7.7.4). Catalysed by sulfate adenylyltransferase: FM071_07180.
- 3'-Phosphoadenylyl sulfate => Adenylyl sulfate. 3'-Phosphoadenylyl sulfate + H2O <=> Adenylyl sulfate + Orthophosphate (R00508, EC 3.1.3.7). Catalysed by bifunctional oligoribonuclease and PAP phosphatase NrnA: FM071_02810.
- Sulfite => Sulfate. Sulfite + H2O + 2 Ferricytochrome c <=> Sulfate + 2 Ferrocytochrome c + 2 H+ (R00528, EC 1.8.2.1). Catalysed by sulfite dehydrogenase (cytochrome) subunit A: FM071_06165.

[Other genes on the map]
- FM071_06160: sulfite:cytochrome

[Modules complete in this genome]
- Cysteine biosynthesis, serine => cysteine (M00021)
- Sulfur oxidation, SOX system, thiosulfate => sulfate (M00595)
